AGORA2 Bifidobacterium longum ERR2221409: Folate metabolism
Organism: Bifidobacterium longum ERR2221409
21 reactions and 10 genes.

- chorismate + L-glutamine => 4-amino-4-deoxychorismate + L-glutamate in the cytosol. 4-amino-4-deoxychorismate synthase (EC 2.6.1.85), encoded by ERR2221409.contigs.RAST.CDS.1495. MetaNetX MNXR30623.
- ATP + Dihydropteroate + L-glutamate => ADP + 7,8-Dihydrofolate + H+ + phosphate in the cytosol. dihydrofolate synthase (EC 6.3.2.12), encoded by ERR2221409.contigs.RAST.CDS.759 and ERR2221409.contigs.RAST.CDS.759. MetaNetX MNXR32670.
- 7,8-Dihydrofolate + NADP+ <=> Folate + NADPH in the cytosol. dihydrofolate reductase (EC 1.5.1.3), encoded by ERR2221409.contigs.RAST.CDS.992. MetaNetX MNXR2269.
- 7,8-Dihydrofolate + H+ + NADPH <=> NADP+ + 5,6,7,8-Tetrahydrofolate in the cytosol. Dihydrofolate Reductase (EC 1.5.1.3), encoded by ERR2221409.contigs.RAST.CDS.992. Rhea 15012; KEGG R00939; MetaNetX MNXR97401.
- ATP + L-glutamate + 5,6,7,8-Tetrahydrofolate => ADP + H+ + phosphate + Tetrahydrofolyl-[Glu](2) in the cytosol. TetrahydrofolateL-glutamate gamma-ligase (ADP-forming) (EC 6.3.2.17), encoded by ERR2221409.contigs.RAST.CDS.759 and ERR2221409.contigs.RAST.CDS.759. MetaNetX MNXR82872.
- ATP + Formate + 5,6,7,8-Tetrahydrofolate => 10-Formyltetrahydrofolate + ADP + phosphate in the cytosol. Formate-Tetrahydrofolate Ligase (EC 6.3.2.17), encoded by ERR2221409.contigs.RAST.CDS.292. MetaNetX MNXR2319.
- 10-Formyltetrahydrofolate + ATP + 4 L-glutamate => 10-formyltetrahydrofolate-[Glu](5) + ADP + 3 H2O + H+ + phosphate in the cytosol. Folylpolyglutamate Synthetase (10Fthf) (EC 6.3.2.17), encoded by ERR2221409.contigs.RAST.CDS.759 and ERR2221409.contigs.RAST.CDS.759. MetaNetX MNXR81305.
- H2O + 5,10-Methenyltetrahydrofolate <=> 10-Formyltetrahydrofolate + H+ in the cytosol. Methenyltetrahydrofolate Cyclohydrolase (EC 3.5.4.9), encoded by ERR2221409.contigs.RAST.CDS.292 or (ERR2221409.contigs.RAST.CDS.1762 and ERR2221409.contigs.RAST.CDS.1762). Rhea 23703; KEGG R01655; MetaNetX MNXR101748.
- 7,8-dihydroneopterin 3-triphosphate(4-) + 3 H2O => Dihydroneopterin + 2 H+ + 3 phosphate in the cytosol. alkaline phosphatase (Dihydroneopterin) (EC 3.1.3.1), no gene assigned. MetaNetX MNXR603.
- Dihydroneopterin => 2-Amino-4-hydroxy-6-hydroxymethyl-7,8-dihydropteridine + glycolaldehyde in the cytosol. dihydroneopterin aldolase (EC 4.1.2.25), encoded by ERR2221409.contigs.RAST.CDS.1014. MetaNetX MNXR1567.
- 2-Amino-4-hydroxy-6-hydroxymethyl-7,8-dihydropteridine + 4-Aminobenzoate => Dihydropteroate + H2O in the cytosol. dihydropteroate synthase (EC 2.5.1.15), encoded by ERR2221409.contigs.RAST.CDS.1013. MetaNetX MNXR1587.
- 2-Amino-4-hydroxy-6-hydroxymethyl-7,8-dihydropteridine + ATP => 2-Amino-4-hydroxy-6-hydroxymethyl-7,8-dihydropteridine diphosphate + AMP + H+ in the cytosol. 2-amino-4-hydroxy-6-hydroxymethyldihydropteridine diphosphokinase (EC 2.7.6.3), encoded by ERR2221409.contigs.RAST.CDS.1014. MetaNetX MNXR55638.
- 2-Amino-4-hydroxy-6-hydroxymethyl-7,8-dihydropteridine diphosphate + 4-Aminobenzoate => Dihydropteroate + Diphosphate in the cytosol. dihydropteroate synthase (EC 2.5.1.15), encoded by ERR2221409.contigs.RAST.CDS.1013. MetaNetX MNXR69004.
- meso-2,6-Diaminoheptanedioate + H2O + NADP+ <=> H+ + L-2-Amino-6-oxopimelate + NADPH + Ammonium in the cytosol. Meso-diaminopimelate D-dehydrogenase (EC 1.4.1.16), no gene assigned. MetaNetX MNXR93769.
- 5-formyltetrahydrofolate(2-) + ATP => ADP + 5,10-Methenyltetrahydrofolate + phosphate in the cytosol. 5-Formethyltetrahydrofolate Cyclo-Ligase (EC 6.3.3.2), encoded by ERR2221409.contigs.RAST.CDS.882. Rhea 10491; KEGG R02301; MetaNetX MNXR99668.
- 5,10-Methylenetetrahydrofolate + NADP+ <=> 5,10-Methenyltetrahydrofolate + NADPH in the cytosol. Methylenetetrahydrofolate Dehydrogenase (NADP) (EC 1.5.1.5), encoded by ERR2221409.contigs.RAST.CDS.1762 and ERR2221409.contigs.RAST.CDS.1762. Rhea 22815; KEGG R01220; MetaNetX MNXR101749.
- 5-Methyltetrahydrofolate + NADP+ <=> 2 H+ + 5,10-Methylenetetrahydrofolate + NADPH in the cytosol. methylenetetrahydrofolate reductase NADPH2 (EC 1.5.1.20), encoded by ERR2221409.contigs.RAST.CDS.126. MetaNetX MNXR3645.
- GTP + H2O => Formamidopyrimidine nucleoside triphosphate in the cytosol. GTP 7, 8-8, 9-Dihydrolase (EC 3.5.4.16), encoded by ERR2221409.contigs.RAST.CDS.1012. MetaNetX MNXR2834.
- Formamidopyrimidine nucleoside triphosphate + H2O => 2,5-Diaminopyrimidine nucleoside triphosphate + Formate + H+ in the cytosol. Formamidopyrimidine Nucleoside Triphosphate 7, 8-8, 9-Dihydrolase (EC 3.5.4.16), encoded by ERR2221409.contigs.RAST.CDS.1012. MetaNetX MNXR85297.
- 2,5-Diaminopyrimidine nucleoside triphosphate => 2,5-Diamino-6-(5-triphosphoryl-3,4-trihydroxy-2-oxopentyl)- amino-4-oxopyrimidine in the cytosol. GTP 7, 8-8, 9-Dihydrolase (EC 3.5.4.16), encoded by ERR2221409.contigs.RAST.CDS.1012. MetaNetX MNXR74388.
- 7,8-dihydroneopterin 3-triphosphate(4-) + H2O => 2,5-Diamino-6-(5-triphosphoryl-3,4-trihydroxy-2-oxopentyl)- amino-4-oxopyrimidine in the cytosol. 2-Amino-4-Hydroxy-6- (Erythro-1, 2, 3-Trihydroxypropyl) Dihydropteridine Triphosphate 7, 8-8, 9-Dihydrolase (EC 3.5.4.16), encoded by ERR2221409.contigs.RAST.CDS.1012. MetaNetX MNXR74304.

Genes: ERR2221409.contigs.RAST.CDS.1495, ERR2221409.contigs.RAST.CDS.992, ERR2221409.contigs.RAST.CDS.759, ERR2221409.contigs.RAST.CDS.1014, ERR2221409.contigs.RAST.CDS.1013, ERR2221409.contigs.RAST.CDS.882, ERR2221409.contigs.RAST.CDS.292, ERR2221409.contigs.RAST.CDS.126, ERR2221409.contigs.RAST.CDS.1762, ERR2221409.contigs.RAST.CDS.1012